Organism: Paramicrobacterium humi. Proteins placed by automatic annotation (unreviewed entries).

Other members. Genes: SAMN04489806_3206 (A0A1H4TGN7), SAMN04489806_3204 (A0A1H4THC7)

Pathway: isopentenyl diphosphate biosynthesis via mevalonate pathway (isoprenoid biosynthesis) in Paramicrobacterium humi.
